Acetyl-CoA biosynthesis in Parazoarcus communis SWub3 = DSM 12120

Class: Metabolic intermediate biosynthesis. Proteins placed by automatic annotation (unreviewed entries).

Sub-pathway: acetyl-CoA from acetate
Step 1 of 2: acetate kinase (EC 2.7.2.1). Genes: ackA (DNK49_21005, A0A323UNN9), ackA (DNK49_18290, A0A323URH0)
  acetate + ATP = acetyl phosphate + ADP [RHEA:11352]
